Organism: Phocaeicola massiliensis B84634 = Timone 84634 = DSM 17679 = JCM 13223. Proteins placed by automatic annotation (unreviewed entries).

Sub-pathway: L-homoserine from L-aspartate
Step 1 of 3: aspartate kinase (EC 2.7.2.4). Genes: HMPREF1534_01487 (U6RID9)
  L-aspartate + ATP = 4-phospho-L-aspartate + ADP [RHEA:23776]
Step 1 of 3: aspartate kinase (EC 2.7.2.4); homoserine dehydrogenase (EC 1.1.1.3). Genes: HMPREF1534_02186 (U6RHX0)
  L-aspartate + ATP = 4-phospho-L-aspartate + ADP [RHEA:23776]
  L-homoserine + NAD(+) = L-aspartate 4-semialdehyde + NADH + H(+) [RHEA:15757]
  L-homoserine + NADP(+) = L-aspartate 4-semialdehyde + NADPH + H(+) [RHEA:15761]
Step 2 of 3: aspartate-semialdehyde dehydrogenase (EC 1.2.1.11). Genes: asd (HMPREF1534_00175, U6RP98)
  L-aspartate 4-semialdehyde + phosphate + NADP(+) = 4-phospho-L-aspartate + NADPH + H(+) [RHEA:24284]

Sub-pathway: L-methionine from L-homocysteine (MetH route)
Step 1 of 1: methionine synthase (EC 2.1.1.13). Genes: HMPREF1534_00631 (U6RLT4)
  (6S)-5-methyl-5,6,7,8-tetrahydrofolate + L-homocysteine = (6S)-5,6,7,8-tetrahydrofolate + L-methionine [RHEA:11172]

Sub-pathway: O-acetyl-L-homoserine from L-homoserine
Step 1 of 1: homoserine O-acetyltransferase (EC 2.3.1.31). Genes: metAA (HMPREF1534_02196, U6RHY3)
  L-homoserine + acetyl-CoA = O-acetyl-L-homoserine + CoA [RHEA:13701]

Pathway: L-methionine biosynthesis via de novo pathway (amino-acid biosynthesis) in Phocaeicola massiliensis B84634 = Timone 84634 = DSM 17679 = JCM 13223.
